Selenocysteinyl-tRNA(Sec) biosynthesis in Desulfoluna spongiiphila

Class: Aminoacyl-tRNA biosynthesis. Proteins placed by automatic annotation (unreviewed entries).

Sub-pathway: L-seryl-tRNA(Sec) from L-serine and tRNA(Sec)
Step 1 of 1: serine--tRNA ligase (EC 6.1.1.11). Genes: serS (SAMN05216233_11764, A0A1G5I3I8)
  tRNA(Ser) + L-serine + ATP = L-seryl-tRNA(Ser) + AMP + diphosphate + H(+) [RHEA:12292]
  tRNA(Sec) + L-serine + ATP = L-seryl-tRNA(Sec) + AMP + diphosphate + H(+) [RHEA:42580]

Sub-pathway: selenocysteinyl-tRNA(Sec) from L-seryl-tRNA(Sec) (bacterial route)
Step 1 of 1: L-seryl-tRNA(Sec) selenium transferase (EC 2.9.1.1). Genes: selA (SAMN05216233_103133, A0A1G5CPS1)
  L-seryl-tRNA(Sec) + selenophosphate + H(+) = L-selenocysteinyl-tRNA(Sec) + phosphate [RHEA:22728]
